Tetrahydrofolylpolyglutamate biosynthesis in Thinocorus orbignyianus

Class: Cofactor biosynthesis. Proteins placed by automatic annotation (unreviewed entries).

Member: tetrahydrofolate synthase (EC 6.3.2.17). Genes: Fpgs (THIORB_R10766, A0A7L1XIA3)
  (6S)-5,6,7,8-tetrahydrofolyl-(gamma-L-Glu)(n) + L-glutamate + ATP = (6S)-5,6,7,8-tetrahydrofolyl-(gamma-L-Glu)(n+1) + ADP + phosphate + H(+) [RHEA:10580]
